A KEGG organism pathway
Organism: Enhydra lutris kenyoni (northern sea otter) (Eukaryotes > Animals > Mammals > Carnivora)
Derived from the reference map by orthology, which does not show that the pathway is active here.

[Reaction sequence 1]
Step 1: Pregnenolone => 17alpha-Hydroxypregnenolone. Pregnenolone + [Reduced NADPH---hemoprotein reductase] + Oxygen <=> 17alpha-Hydroxypregnenolone + [Oxidized NADPH---hemoprotein reductase] + H2O (R03783, EC 1.14.14.19). Catalysed by steroid 17alpha-monooxygenase / 17alpha-hydroxyprogesterone deacetylase: 111145221.
Step 2: 17alpha-Hydroxypregnenolone <=> 17alpha-Hydroxyprogesterone. 17alpha-Hydroxypregnenolone + NAD+ <=> 17alpha-Hydroxyprogesterone + NADH + H+ (R03327, EC 1.1.1.145, 5.3.3.1). Catalysed by 3beta-hydroxy-Delta5-steroid dehydrogenase / steroid Delta-isomerase: 111143436.
Step 3: 17alpha-Hydroxyprogesterone => 5alpha-Pregnan-17alpha-ol-3,20-dione. 5alpha-Pregnan-17alpha-ol-3,20-dione + NADP+ <=> 17alpha-Hydroxyprogesterone + NADPH + H+ (R13215, EC 1.3.1.22). Catalysed by 3-oxo-5-alpha-steroid 4-dehydrogenase 1: 111153410.
Step 4: 5alpha-Pregnan-17alpha-ol-3,20-dione => 5alpha-Pregnane-3alpha,17alpha-diol-20-one. 5alpha-Pregnan-17alpha-ol-3,20-dione + NADH + H+ <=> 5alpha-Pregnane-3alpha,17alpha-diol-20-one + NAD+ (R13216, EC 1.1.1.239). Catalysed by 17beta-estradiol 17-dehydrogenase / all-trans-retinol dehydrogenase (NAD+) / 3alpha(17beta)-hydroxysteroid dehydrogenase (NAD+): 111160200.
Step 5: 5alpha-Pregnane-3alpha,17alpha-diol-20-one => Androsterone. 5alpha-Pregnane-3alpha,17alpha-diol-20-one + [Reduced NADPH---hemoprotein reductase] + Oxygen <=> Androsterone + Acetate + [Oxidized NADPH---hemoprotein reductase] + H2O (R13218, EC 1.14.14.32). Catalysed by steroid 17alpha-monooxygenase / 17alpha-hydroxyprogesterone deacetylase: 111145221.
Step 6: Androsterone => Androstan-3alpha,17beta-diol. Androstan-3alpha,17beta-diol + NAD+ <=> Androsterone + NADH + H+ (R13039, EC 1.1.1.51, 1.1.1.-). Catalysed by aldo-keto reductase family 1 member C3: 111158636; hydroxysteroid 17beta dehydrogenase 11: HSD17B11 (111155095). Alternatively: Androsterone + NADPH + H+ <=> Androstan-3alpha,17beta-diol + NADP+ (R13219, EC 1.1.1.51, 1.1.1.64). Catalysed by aldo-keto reductase family 1 member C3: 111158636; testosterone 17beta-dehydrogenase (NADP+): HSD17B3 (111139105).
Step 7: Androstan-3alpha,17beta-diol <=> Dihydrotestosterone. Androstan-3alpha,17beta-diol + NAD+ <=> Dihydrotestosterone + NADH + H+ (R04330, EC 1.1.1.239). Catalysed by 17beta-estradiol 17-dehydrogenase / all-trans-retinol dehydrogenase (NAD+) / 3alpha(17beta)-hydroxysteroid dehydrogenase (NAD+): 111160200.

[Reaction sequence 2]
Step 1: Cholesterol => 20alpha-Hydroxycholesterol. Cholesterol + Oxygen + 2 H+ + 2 Reduced adrenal ferredoxin <=> 20alpha-Hydroxycholesterol + H2O + 2 Oxidized adrenal ferredoxin (R01454, EC 1.14.15.6). Catalysed by cholesterol monooxygenase (side-chain-cleaving): 111153362.
Step 2: 20alpha-Hydroxycholesterol => 20alpha,22beta-Dihydroxycholesterol. 20alpha-Hydroxycholesterol + Oxygen + 2 Reduced adrenal ferredoxin + 2 H+ <=> 20alpha,22beta-Dihydroxycholesterol + H2O + 2 Oxidized adrenal ferredoxin (R04854, EC 1.14.15.6). Catalysed by cholesterol monooxygenase (side-chain-cleaving): 111153362.
Step 3: From the substrate of step 1: Cholesterol => 22(R)-Hydroxycholesterol. Cholesterol + Oxygen + 2 Reduced adrenal ferredoxin + 2 H+ <=> 22(R)-Hydroxycholesterol + H2O + 2 Oxidized adrenal ferredoxin (R02723, EC 1.14.15.6). Catalysed by cholesterol monooxygenase (side-chain-cleaving): 111153362.
Step 4: 22(R)-Hydroxycholesterol => 20alpha,22beta-Dihydroxycholesterol. 22(R)-Hydroxycholesterol + Oxygen + 2 Reduced adrenal ferredoxin + 2 H+ <=> 20alpha,22beta-Dihydroxycholesterol + H2O + 2 Oxidized adrenal ferredoxin (R04855, EC 1.14.15.6). Catalysed by cholesterol monooxygenase (side-chain-cleaving): 111153362.
Step 5: 20alpha,22beta-Dihydroxycholesterol => Pregnenolone. 20alpha,22beta-Dihydroxycholesterol + Oxygen + 2 Reduced adrenal ferredoxin + 2 H+ <=> 4-Methylpentanal + Pregnenolone + 2 H2O + 2 Oxidized adrenal ferredoxin (R03933, EC 1.14.15.6). Catalysed by cholesterol monooxygenase (side-chain-cleaving): 111153362.
Step 6: Pregnenolone <=> Progesterone. Pregnenolone + NAD+ <=> Progesterone + NADH + H+ (R02216, EC 1.1.1.145, 5.3.3.1). Catalysed by 3beta-hydroxy-Delta5-steroid dehydrogenase / steroid Delta-isomerase: 111143436.

[Reaction sequence 3]
Step 1: Pregnenolone => 17alpha-Hydroxypregnenolone. Reaction R03783 (111145221), as in step 1 of reaction sequence 1.
Step 2: 17alpha-Hydroxypregnenolone => Dehydroepiandrosterone. 17alpha-Hydroxypregnenolone + [Reduced NADPH---hemoprotein reductase] + Oxygen <=> Dehydroepiandrosterone + Acetate + [Oxidized NADPH---hemoprotein reductase] + H2O (R08517, EC 1.14.14.32). Catalysed by steroid 17alpha-monooxygenase / 17alpha-hydroxyprogesterone deacetylase: 111145221.
Step 3: Dehydroepiandrosterone => Androstenedione. Dehydroepiandrosterone + NAD+ <=> Androstenedione + NADH + H+ (R01837, EC 1.1.1.145, 5.3.3.1). Catalysed by 3beta-hydroxy-Delta5-steroid dehydrogenase / steroid Delta-isomerase: 111143436.
Step 4: Androstenedione => 19-Hydroxyandrost-4-ene-3,17-dione. Androstenedione + [Reduced NADPH---hemoprotein reductase] + Oxygen <=> 19-Hydroxyandrost-4-ene-3,17-dione + [Oxidized NADPH---hemoprotein reductase] + H2O (R01840, EC 1.14.14.14). Catalysed by aromatase: 111138628.
Step 5: 19-Hydroxyandrost-4-ene-3,17-dione => 19-Oxoandrost-4-ene-3,17-dione. 19-Hydroxyandrost-4-ene-3,17-dione + [Reduced NADPH---hemoprotein reductase] + Oxygen <=> 19-Oxoandrost-4-ene-3,17-dione + [Oxidized NADPH---hemoprotein reductase] + 2 H2O (R04759, EC 1.14.14.14). Catalysed by aromatase: 111138628.
Step 6: 19-Oxoandrost-4-ene-3,17-dione => Estrone. 19-Oxoandrost-4-ene-3,17-dione + Oxygen + [Reduced NADPH---hemoprotein reductase] <=> Estrone + Formate + [Oxidized NADPH---hemoprotein reductase] + H2O (R02351, EC 1.14.14.14). Catalysed by aromatase: 111138628.

[Reaction sequence 4]
Step 1: Pregnenolone => 17alpha-Hydroxypregnenolone. Reaction R03783 (111145221), as in step 1 of reaction sequence 1.
Step 2: 17alpha-Hydroxypregnenolone => Dehydroepiandrosterone. Reaction R08517 (111145221), as in step 2 of reaction sequence 3.
Step 3: Dehydroepiandrosterone => Androstenedione. Reaction R01837 (111143436), as in step 3 of reaction sequence 3.
Step 4: Androstenedione <=> Testosterone. Testosterone + NAD+ <=> Androstenedione + NADH + H+ (R01836, EC 1.1.1.239, 1.1.1.51). Catalysed by aldo-keto reductase family 1 member C3: 111158636; 17beta-estradiol 17-dehydrogenase / 3alpha(17beta)-hydroxysteroid dehydrogenase (NAD+): HSD17B2 (111152983); 17beta-estradiol 17-dehydrogenase / all-trans-retinol dehydrogenase (NAD+) / 3alpha(17beta)-hydroxysteroid dehydrogenase (NAD+): 111160200; 17beta-estradiol 17-dehydrogenase / 3alpha(17beta)-hydroxysteroid dehydrogenase (NAD+) / 3-oxoacyl-[acyl-carrier protein] reductase alpha subunit: HSD17B8 (111152286). Alternatively: Testosterone + NADP+ <=> Androstenedione + NADPH + H+ (R01838, EC 1.1.1.51, 1.1.1.64). Catalysed by aldo-keto reductase family 1 member C3: 111158636; testosterone 17beta-dehydrogenase (NADP+): HSD17B3.
Step 5: Testosterone => Dihydrotestosterone. Dihydrotestosterone + NADP+ <=> Testosterone + NADPH + H+ (R02497, EC 1.3.1.22). Catalysed by 3-oxo-5-alpha-steroid 4-dehydrogenase 1: 111153410; 3-oxo-5-alpha-steroid 4-dehydrogenase 2: 111154190; 3-oxo-5-alpha-steroid 4-dehydrogenase 3 / polyprenol reductase: SRD5A3 (111149140).

[Reaction sequence 5]
Step 1: Progesterone => 17alpha-Hydroxyprogesterone. Progesterone + [Reduced NADPH---hemoprotein reductase] + Oxygen <=> 17alpha-Hydroxyprogesterone + [Oxidized NADPH---hemoprotein reductase] + H2O (R02211, EC 1.14.14.19). Catalysed by steroid 17alpha-monooxygenase / 17alpha-hydroxyprogesterone deacetylase: 111145221.
Step 2: 17alpha-Hydroxyprogesterone => 11-Deoxycortisol. 17alpha-Hydroxyprogesterone + [Reduced NADPH---hemoprotein reductase] + Oxygen <=> 11-Deoxycortisol + [Oxidized NADPH---hemoprotein reductase] + H2O (R03326, EC 1.14.14.16). Catalysed by steroid 21-monooxygenase: 111152239.
Step 3: 11-Deoxycortisol => Cortisol. 11-Deoxycortisol + 2 Reduced ferredoxin + Oxygen + 2 H+ <=> Cortisol + 2 Oxidized ferredoxin + H2O (R02843, EC 1.14.15.4). Catalysed by steroid 11beta-monooxygenase: 111146729.
Step 4: Cortisol => Cortisone. Cortisol + NAD+ <=> Cortisone + NADH + H+ (R02834, EC 1.1.1.-). Catalysed by corticosteroid 11-beta-dehydrogenase isozyme 2: HSD11B2 (111152836). Alternatively: Cortisol + NADP+ <=> Cortisone + NADPH + H+ (R02836, EC 1.1.1.146). Catalysed by corticosteroid 11-beta-dehydrogenase isozyme 1: HSD11B1 (111162366).

[Reaction sequence 6 (genes listed for only part of it)]
Step 1: Progesterone => 11-Deoxycorticosterone. Progesterone + [Reduced NADPH---hemoprotein reductase] + Oxygen <=> 11-Deoxycorticosterone + [Oxidized NADPH---hemoprotein reductase] + H2O (R02213, EC 1.14.14.16). Catalysed by steroid 21-monooxygenase: 111152239.
Step 2: 11-Deoxycorticosterone => Corticosterone. 11-Deoxycorticosterone + 2 Reduced ferredoxin + Oxygen + 2 H+ <=> Corticosterone + 2 Oxidized ferredoxin + H2O (R03851, EC 1.14.15.4). Catalysed by steroid 11beta-monooxygenase: 111146729.
Step 3: Corticosterone => 18-Hydroxycorticosterone. Reaction R03262. No gene is listed for this step.
Step 4: 18-Hydroxycorticosterone => Aldosterone. Reaction R03263. No gene is listed for this step.

[Further reactions]
- Pregnenolone => 21-Hydroxypregnenolone. Pregnenolone + [Reduced NADPH---hemoprotein reductase] + Oxygen <=> 21-Hydroxypregnenolone + [Oxidized NADPH---hemoprotein reductase] + H2O (R03784, EC 1.14.14.16). Catalysed by steroid 21-monooxygenase: 111152239.
- 21-Hydroxypregnenolone => 11-Deoxycorticosterone. 21-Hydroxypregnenolone + NAD+ <=> 11-Deoxycorticosterone + NADH + H+ (R04163, EC 1.1.1.145, 5.3.3.1). Catalysed by 3beta-hydroxy-Delta5-steroid dehydrogenase / steroid Delta-isomerase: 111143436.
- 11-Deoxycorticosterone => 5alpha-Dihydrodeoxycorticosterone. 11-Deoxycorticosterone + NADPH + H+ <=> 5alpha-Dihydrodeoxycorticosterone + NADP+ (R08954, EC 1.3.1.22). Catalysed by 3-oxo-5-alpha-steroid 4-dehydrogenase 1: 111153410; 3-oxo-5-alpha-steroid 4-dehydrogenase 2: 111154190; 3-oxo-5-alpha-steroid 4-dehydrogenase 3 / polyprenol reductase: SRD5A3.
- 5alpha-Dihydrodeoxycorticosterone => Allotetrahydrodeoxycorticosterone. 5alpha-Dihydrodeoxycorticosterone + NADPH + H+ <=> Allotetrahydrodeoxycorticosterone + NADP+ (R08955, EC 1.1.1.213). Catalysed by aldo-keto reductase family 1 member C3: 111158636.
- Pregnenolone => 3beta-Hydroxypregn-5-en-20-one sulfate. Pregnenolone + Sulfate <=> 3beta-Hydroxypregn-5-en-20-one sulfate + H2O (R08942, EC 3.1.6.2). Catalysed by steryl-sulfatase: 111157126.
- Pregnenolone => 7alpha-Hydroxypregnenolone. Pregnenolone + NADPH + H+ + Oxygen <=> 7alpha-Hydroxypregnenolone + NADP+ + H2O (R08943, EC 1.14.14.29). Catalysed by 25/26-hydroxycholesterol 7alpha-hydroxylase: 111155386.
- Pregnenolone => 3beta-Hydroxypregn-5-en-20-one sulfate. Pregnenolone + 3'-Phosphoadenylyl sulfate <=> 3beta-Hydroxypregn-5-en-20-one sulfate + Adenosine 3',5'-bisphosphate (R08978, EC 2.8.2.2). Catalysed by alcohol sulfotransferase: 111160811.
- 17alpha-Hydroxypregnenolone => 17alpha,21-Dihydroxypregnenolone. 17alpha-Hydroxypregnenolone + [Reduced NADPH---hemoprotein reductase] + Oxygen <=> 17alpha,21-Dihydroxypregnenolone + [Oxidized NADPH---hemoprotein reductase] + H2O (R04675, EC 1.14.14.16). Catalysed by steroid 21-monooxygenase: 111152239.
- 17alpha,21-Dihydroxypregnenolone => 11-Deoxycortisol. 11-Deoxycortisol + H+ + NADH <=> 17alpha,21-Dihydroxypregnenolone + NAD+ (R04849, EC 1.1.1.145, 5.3.3.1). Catalysed by 3beta-hydroxy-Delta5-steroid dehydrogenase / steroid Delta-isomerase: 111143436.
- 17alpha,21-Dihydroxypregnenolone => 11beta,17alpha,21-Trihydroxypregnenolone. 17alpha,21-Dihydroxypregnenolone + 2 Reduced ferredoxin + Oxygen + 2 H+ <=> 11beta,17alpha,21-Trihydroxypregnenolone + 2 Oxidized ferredoxin + H2O (R04850, EC 1.14.15.4). Catalysed by steroid 11beta-monooxygenase: 111146729.
- 11beta,17alpha,21-Trihydroxypregnenolone => Cortisol. Cortisol + H+ + NADH <=> 11beta,17alpha,21-Trihydroxypregnenolone + NAD+ (R02840, EC 1.1.1.145, 5.3.3.1). Catalysed by 3beta-hydroxy-Delta5-steroid dehydrogenase / steroid Delta-isomerase: 111143436.
- Cortisol => Dihydrocortisol. Dihydrocortisol + NADP+ <=> Cortisol + NADPH + H+ (R02841, EC 1.3.1.3). Catalysed by 3-oxo-5-beta-steroid 4-dehydrogenase: 111152033.
- 11beta-Hydroxyandrost-4-ene-3,17-dione => Adrenosterone. 11beta-Hydroxyandrost-4-ene-3,17-dione + NADP+ <=> Adrenosterone + NADPH + H+ (R04758, EC 1.1.1.146). Catalysed by corticosteroid 11-beta-dehydrogenase isozyme 1: HSD11B1.
- 11beta-Hydroxyandrost-4-ene-3,17-dione => 11beta,17beta-Dihydroxy-4-androsten-3-one. 11beta,17beta-Dihydroxy-4-androsten-3-one + NAD+ <=> 11beta-Hydroxyandrost-4-ene-3,17-dione + NADH + H+ (R08945, EC 1.1.1.62). Catalysed by 17beta-estradiol 17-dehydrogenase: HSD17B1 (111151543); 17beta-estradiol 17-dehydrogenase / very-long-chain 3-oxoacyl-CoA reductase: 111149694; 17beta-estradiol 17-dehydrogenase / 3alpha(17beta)-hydroxysteroid dehydrogenase (NAD+): HSD17B2; 17beta-estradiol 17-dehydrogenase / all-trans-retinol dehydrogenase (NAD+) / 3alpha(17beta)-hydroxysteroid dehydrogenase (NAD+): 111160200; 17beta-estradiol 17-dehydrogenase / 3alpha(17beta)-hydroxysteroid dehydrogenase (NAD+) / 3-oxoacyl-[acyl-carrier protein] reductase alpha subunit: HSD17B8; 17beta-estradiol 17-dehydrogenase / 3beta-hydroxysteroid 3-dehydrogenase: HSD17B7 (111151061).
- 11beta-Hydroxyandrost-4-ene-3,17-dione => 11beta,17beta-Dihydroxy-4-androsten-3-one. 11beta,17beta-Dihydroxy-4-androsten-3-one + NADP+ <=> 11beta-Hydroxyandrost-4-ene-3,17-dione + NADPH + H+ (R08980, EC 1.1.1.62). Catalysed by 17beta-estradiol 17-dehydrogenase: HSD17B1; 17beta-estradiol 17-dehydrogenase / very-long-chain 3-oxoacyl-CoA reductase: 111149694; 17beta-estradiol 17-dehydrogenase / 3alpha(17beta)-hydroxysteroid dehydrogenase (NAD+): HSD17B2; 17beta-estradiol 17-dehydrogenase / all-trans-retinol dehydrogenase (NAD+) / 3alpha(17beta)-hydroxysteroid dehydrogenase (NAD+): 111160200; 17beta-estradiol 17-dehydrogenase / 3alpha(17beta)-hydroxysteroid dehydrogenase (NAD+) / 3-oxoacyl-[acyl-carrier protein] reductase alpha subunit: HSD17B8; 17beta-estradiol 17-dehydrogenase / 3beta-hydroxysteroid 3-dehydrogenase: HSD17B7.
- 17alpha-Hydroxyprogesterone => 21-Deoxycortisol. 17alpha-Hydroxyprogesterone + 2 Reduced ferredoxin + Oxygen + 2 H+ <=> 21-Deoxycortisol + 2 Oxidized ferredoxin + H2O (R03329, EC 1.14.15.4). Catalysed by steroid 11beta-monooxygenase: 111146729.
- 21-Deoxycortisol => Cortisol. 21-Deoxycortisol + [Reduced NADPH---hemoprotein reductase] + Oxygen <=> Cortisol + [Oxidized NADPH---hemoprotein reductase] + H2O (R02838, EC 1.14.14.16). Catalysed by steroid 21-monooxygenase: 111152239.
- 21-Deoxycortisol => 11beta-Hydroxyandrost-4-ene-3,17-dione. 21-Deoxycortisol + [Reduced NADPH---hemoprotein reductase] + Oxygen <=> 11beta-Hydroxyandrost-4-ene-3,17-dione + Acetate + [Oxidized NADPH---hemoprotein reductase] + H2O (R13460, EC 1.14.14.32). Catalysed by steroid 17alpha-monooxygenase / 17alpha-hydroxyprogesterone deacetylase: 111145221.
- 17alpha-Hydroxyprogesterone => Androstenedione. 17alpha-Hydroxyprogesterone + [Reduced NADPH---hemoprotein reductase] + Oxygen <=> Androstenedione + Acetate + [Oxidized NADPH---hemoprotein reductase] + H2O (R08518, EC 1.14.14.32). Catalysed by steroid 17alpha-monooxygenase / 17alpha-hydroxyprogesterone deacetylase: 111145221.
- Androstenedione => 5beta-Androstane-3,17-dione. 5beta-Androstane-3,17-dione + NADP+ <=> H+ + NADPH + Androstenedione (R01835, EC 1.3.1.3). Catalysed by 3-oxo-5-beta-steroid 4-dehydrogenase: 111152033.
- Etiocholanolone => Etiocholan-3alpha-ol-17-one 3-glucuronide. Etiocholanolone + UDP-glucuronate <=> Etiocholan-3alpha-ol-17-one 3-glucuronide + UDP (R04352, EC 2.4.1.17). Catalysed by glucuronosyltransferase: 111148968, 111148985, 111149084, 111160562.
- Androstenedione => 11beta-Hydroxyandrost-4-ene-3,17-dione. 2 Reduced adrenal ferredoxin + Androstenedione + Oxygen + 2 H+ <=> 11beta-Hydroxyandrost-4-ene-3,17-dione + 2 Oxidized adrenal ferredoxin + H2O (R02725, EC 1.14.15.4). Catalysed by steroid 11beta-monooxygenase: 111146729.
- Androstenedione => 5alpha-Androstane-3,17-dione. 5alpha-Androstane-3,17-dione + NADP+ <=> Androstenedione + NADPH + H+ (R10242, EC 1.3.1.22). Catalysed by 3-oxo-5-alpha-steroid 4-dehydrogenase 1: 111153410; 3-oxo-5-alpha-steroid 4-dehydrogenase 2: 111154190; 3-oxo-5-alpha-steroid 4-dehydrogenase 3 / polyprenol reductase: SRD5A3.
- 5alpha-Androstane-3,17-dione => Androsterone. Androsterone + NAD+ <=> 5alpha-Androstane-3,17-dione + NADH + H+ (R02476, EC 1.1.1.239). Catalysed by 17beta-estradiol 17-dehydrogenase / all-trans-retinol dehydrogenase (NAD+) / 3alpha(17beta)-hydroxysteroid dehydrogenase (NAD+): 111160200.
- Androsterone => Androsterone glucuronide. Androsterone + UDP-glucuronate <=> Androsterone glucuronide + UDP (R02478, EC 2.4.1.17). Catalysed by glucuronosyltransferase: 111148968, 111148985, 111149084, 111160562.
- 5alpha-Androstane-3,17-dione => Dihydrotestosterone. 5alpha-Androstane-3,17-dione + NADPH + H+ <=> Dihydrotestosterone + NADP+ (R13220, EC 1.1.1.51, 1.1.1.64). Catalysed by aldo-keto reductase family 1 member C3: 111158636; testosterone 17beta-dehydrogenase (NADP+): HSD17B3.
- 5alpha-Androstane-3,17-dione => Dihydrotestosterone. 5alpha-Androstane-3,17-dione + NADH + H+ <=> Dihydrotestosterone + NAD+ (R13221, EC 1.1.1.51). Catalysed by aldo-keto reductase family 1 member C3: 111158636.
- Cholesterol => Cholesterol sulfate. Cholesterol + Sulfate <=> Cholesterol sulfate + H2O (R08941, EC 3.1.6.2). Catalysed by steryl-sulfatase: 111157126.
- Cholesterol => Cholesterol sulfate. Cholesterol + 3'-Phosphoadenylyl sulfate <=> Cholesterol sulfate + Adenosine 3',5'-bisphosphate (R08977, EC 2.8.2.2). Catalysed by alcohol sulfotransferase: 111160811.
- 20alpha-Hydroxycholesterol => 17alpha,20alpha-Dihydroxycholesterol. 20alpha-Hydroxycholesterol + [Reduced NADPH---hemoprotein reductase] + Oxygen <=> 17alpha,20alpha-Dihydroxycholesterol + [Oxidized NADPH---hemoprotein reductase] + H2O (R04853, EC 1.14.14.19). Catalysed by steroid 17alpha-monooxygenase / 17alpha-hydroxyprogesterone deacetylase: 111145221.
- 17alpha,20alpha-Dihydroxycholesterol => 4-Methylpentanal + 17alpha-Hydroxypregnenolone. 17alpha,20alpha-Dihydroxycholesterol + 2 Oxygen + 4 H+ + 4 Reduced adrenal ferredoxin <=> 17alpha-Hydroxypregnenolone + 4-Methylpentanal + 3 H2O + 4 Oxidized adrenal ferredoxin (R04676, EC 1.14.15.6). Catalysed by cholesterol monooxygenase (side-chain-cleaving): 111153362.
- Progesterone => 5alpha-Pregnane-3,20-dione. 5alpha-Pregnane-3,20-dione + NADP+ <=> Progesterone + NADPH + H+ (R02208, EC 1.3.1.22). Catalysed by 3-oxo-5-alpha-steroid 4-dehydrogenase 1: 111153410; 3-oxo-5-alpha-steroid 4-dehydrogenase 2: 111154190; 3-oxo-5-alpha-steroid 4-dehydrogenase 3 / polyprenol reductase: SRD5A3.
- 5alpha-Pregnane-3,20-dione => Allopregnanolone. 5alpha-Pregnane-3,20-dione + NADPH + H+ <=> Allopregnanolone + NADP+ (R08957, EC 1.1.1.213). Catalysed by aldo-keto reductase family 1 member C3: 111158636.
- Allopregnanolone => 5alpha-Pregnane-3alpha,17alpha-diol-20-one. Allopregnanolone + [Reduced NADPH---hemoprotein reductase] + Oxygen <=> 5alpha-Pregnane-3alpha,17alpha-diol-20-one + [Oxidized NADPH---hemoprotein reductase] + H2O (R13213, EC 1.14.14.19). Catalysed by steroid 17alpha-monooxygenase / 17alpha-hydroxyprogesterone deacetylase: 111145221.
- 5alpha-Pregnan-20alpha-ol-3-one => 5alpha-Pregnane-3alpha,20alpha-diol. 5alpha-Pregnan-20alpha-ol-3-one + NADPH + H+ <=> 5alpha-Pregnane-3alpha,20alpha-diol + NADP+ (R08960, EC 1.1.1.213). Catalysed by aldo-keto reductase family 1 member C3: 111158636.
- 5alpha-Pregnane-3,20-dione => 5alpha-Pregnan-17alpha-ol-3,20-dione. 5alpha-Pregnane-3,20-dione + [Reduced NADPH---hemoprotein reductase] + Oxygen <=> 5alpha-Pregnan-17alpha-ol-3,20-dione + [Oxidized NADPH---hemoprotein reductase] + H2O (R13212, EC 1.14.14.19). Catalysed by steroid 17alpha-monooxygenase / 17alpha-hydroxyprogesterone deacetylase: 111145221.
- Progesterone <=> 5beta-Pregnane-3,20-dione. 5beta-Pregnane-3,20-dione + Acceptor <=> Progesterone + Reduced acceptor (R02215, EC 1.3.99.6). Catalysed by 3-oxo-5-beta-steroid 4-dehydrogenase: 111152033.
- Progesterone => 11beta-Hydroxyprogesterone. Progesterone + 2 Reduced ferredoxin + Oxygen + 2 H+ <=> 11beta-Hydroxyprogesterone + 2 Oxidized ferredoxin + H2O (R02218, EC 1.14.15.4). Catalysed by steroid 11beta-monooxygenase: 111146729.
- 11beta-Hydroxyprogesterone => Corticosterone. 11beta-Hydroxyprogesterone + [Reduced NADPH---hemoprotein reductase] + Oxygen <=> Corticosterone + [Oxidized NADPH---hemoprotein reductase] + H2O (R03849, EC 1.14.14.16). Catalysed by steroid 21-monooxygenase: 111152239.
- Corticosterone => 11-Dehydrocorticosterone. Corticosterone + NAD+ <=> 11-Dehydrocorticosterone + NADH + H+ (R03847, EC 1.1.1.-). Catalysed by corticosteroid 11-beta-dehydrogenase isozyme 2: HSD11B2.
- Corticosterone => 11-Dehydrocorticosterone. Corticosterone + NADP+ <=> 11-Dehydrocorticosterone + NADPH + H+ (R03848, EC 1.1.1.146). Catalysed by corticosteroid 11-beta-dehydrogenase isozyme 1: HSD11B1.
- 11beta-Hydroxyprogesterone => 21-Deoxycortisol. 21-Deoxycortisol + [Oxidized NADPH---hemoprotein reductase] + H2O <=> 11beta-Hydroxyprogesterone + [Reduced NADPH---hemoprotein reductase] + Oxygen (R04852, EC 1.14.14.19). Catalysed by steroid 17alpha-monooxygenase / 17alpha-hydroxyprogesterone deacetylase: 111145221.
- Progesterone => 5beta-Pregnane-3,20-dione. Progesterone + NADPH + H+ <=> 5beta-Pregnane-3,20-dione + NADP+ (R02219, EC 1.3.1.3). Catalysed by 3-oxo-5-beta-steroid 4-dehydrogenase: 111152033.
- Dehydroepiandrosterone => Dehydroepiandrosterone sulfate. 3'-Phosphoadenylyl sulfate + Dehydroepiandrosterone <=> Adenosine 3',5'-bisphosphate + Dehydroepiandrosterone sulfate (R03405, EC 2.8.2.2). Catalysed by alcohol sulfotransferase: 111160811.
- Dehydroepiandrosterone sulfate => Dehydroepiandrosterone. Dehydroepiandrosterone sulfate + H2O <=> Dehydroepiandrosterone + Sulfate (R03404, EC 3.1.6.2). Catalysed by steryl-sulfatase: 111157126.
- Dehydroepiandrosterone => Androstenediol. Androstenediol + NAD+ <=> Dehydroepiandrosterone + NADH + H+ (R03406, EC 1.1.1.51). Catalysed by aldo-keto reductase family 1 member C3: 111158636.
- Androstenediol => Testosterone. Testosterone + H+ + NADH <=> Androstenediol + NAD+ (R02499, EC 1.1.1.145, 5.3.3.1). Catalysed by 3beta-hydroxy-Delta5-steroid dehydrogenase / steroid Delta-isomerase: 111143436.
- Testosterone => 5beta-Dihydrotestosterone. 5beta-Dihydrotestosterone + NADP+ <=> Testosterone + NADPH + H+ (R02498, EC 1.3.1.3). Catalysed by 3-oxo-5-beta-steroid 4-dehydrogenase: 111152033.
- Testosterone => 19-Hydroxytestosterone. Testosterone + [Reduced NADPH---hemoprotein reductase] + Oxygen <=> 19-Hydroxytestosterone + [Oxidized NADPH---hemoprotein reductase] + H2O (R02501, EC 1.14.14.14). Catalysed by aromatase: 111138628.
- 19-Hydroxytestosterone => 19-Oxotestosterone. 19-Hydroxytestosterone + [Reduced NADPH---hemoprotein reductase] + Oxygen <=> 19-Oxotestosterone + [Oxidized NADPH---hemoprotein reductase] + 2 H2O (R04761, EC 1.14.14.14). Catalysed by aromatase: 111138628.
- 19-Oxotestosterone => Estradiol-17beta. 19-Oxotestosterone + Oxygen + [Reduced NADPH---hemoprotein reductase] <=> Estradiol-17beta + Formate + [Oxidized NADPH---hemoprotein reductase] + H2O (R03087, EC 1.14.14.14). Catalysed by aromatase: 111138628.
- Estradiol-17beta <=> Estrone. Estradiol-17beta + NAD+ <=> Estrone + NADH + H+ (R02352, EC 1.1.1.51, 1.1.1.62). Catalysed by 17beta-estradiol 17-dehydrogenase: HSD17B1; aldo-keto reductase family 1 member C3: 111158636; 17beta-estradiol 17-dehydrogenase / very-long-chain 3-oxoacyl-CoA reductase: 111149694; 17beta-estradiol 17-dehydrogenase / 3alpha(17beta)-hydroxysteroid dehydrogenase (NAD+): HSD17B2; 17beta-estradiol 17-dehydrogenase / all-trans-retinol dehydrogenase (NAD+) / 3alpha(17beta)-hydroxysteroid dehydrogenase (NAD+): 111160200; 17beta-estradiol 17-dehydrogenase / 3alpha(17beta)-hydroxysteroid dehydrogenase (NAD+) / 3-oxoacyl-[acyl-carrier protein] reductase alpha subunit: HSD17B8; 17beta-estradiol 17-dehydrogenase / 3beta-hydroxysteroid 3-dehydrogenase: HSD17B7.
- Estrone => 2-Hydroxyestrone. Estrone + H+ + Oxygen + NADH <=> 2-Hydroxyestrone + NAD+ + H2O (R02354, EC 1.14.14.1). Catalysed by cytochrome P450 family 1 subfamily A1: 111153267.
- 2-Hydroxyestrone => 2-Methoxyestrone. 2-Hydroxyestrone + S-Adenosyl-L-methionine <=> 2-Methoxyestrone + S-Adenosyl-L-homocysteine (R04762, EC 2.1.1.6). Catalysed by catechol O-methyltransferase: 111142576, 111159337.
- 2-Methoxyestrone => 2-Methoxyestrone 3-glucuronide. 2-Methoxyestrone + UDP-glucuronate <=> 2-Methoxyestrone 3-glucuronide + UDP (R04353, EC 2.4.1.17). Catalysed by glucuronosyltransferase: 111148968, 111148985, 111149084, 111160562.
- Estrone => 2-Hydroxyestrone. Estrone + H+ + Oxygen + NADPH <=> 2-Hydroxyestrone + NADP+ + H2O (R02355, EC 1.14.14.1). Catalysed by cytochrome P450 family 1 subfamily A1: 111153267.
- Estrone => 16alpha-Hydroxyestrone. Estrone + H+ + Oxygen + NADPH <=> 16alpha-Hydroxyestrone + NADP+ + H2O (R02356, EC 1.14.14.1). Catalysed by cytochrome P450 family 3 subfamily A: 111145601, 111145602, 111145608.
- Estrone => Estrone glucuronide. Estrone + UDP-glucuronate <=> Estrone glucuronide + UDP (R02358, EC 2.4.1.17). Catalysed by glucuronosyltransferase: 111148968, 111148985, 111149084, 111160562.
- Estradiol-17beta <=> Estrone. Estradiol-17beta + NADP+ <=> Estrone + NADPH + H+ (R02353, EC 1.1.1.51, 1.1.1.62). Catalysed by 17beta-estradiol 17-dehydrogenase: HSD17B1; aldo-keto reductase family 1 member C3: 111158636; 17beta-estradiol 17-dehydrogenase / very-long-chain 3-oxoacyl-CoA reductase: 111149694; 17beta-estradiol 17-dehydrogenase / 3alpha(17beta)-hydroxysteroid dehydrogenase (NAD+): HSD17B2; 17beta-estradiol 17-dehydrogenase / all-trans-retinol dehydrogenase (NAD+) / 3alpha(17beta)-hydroxysteroid dehydrogenase (NAD+): 111160200; 17beta-estradiol 17-dehydrogenase / 3alpha(17beta)-hydroxysteroid dehydrogenase (NAD+) / 3-oxoacyl-[acyl-carrier protein] reductase alpha subunit: HSD17B8; 17beta-estradiol 17-dehydrogenase / 3beta-hydroxysteroid 3-dehydrogenase: HSD17B7.
- Estradiol-17beta => 2-Hydroxyestradiol. Estradiol-17beta + H+ + Oxygen + NADH <=> 2-Hydroxyestradiol + NAD+ + H2O (R03088, EC 1.14.14.1). Catalysed by cytochrome P450 family 1 subfamily B1: 111158468, 111158469.
- 2-Hydroxyestradiol => 2-Methoxy-17beta-estradiol. 2-Hydroxyestradiol + S-Adenosyl-L-methionine <=> 2-Methoxy-17beta-estradiol + S-Adenosyl-L-homocysteine (R04764, EC 2.1.1.6). Catalysed by catechol O-methyltransferase: 111142576, 111159337.
- 2-Methoxy-17beta-estradiol => 2-Methoxy-estradiol-17beta 3-glucuronide. 2-Methoxy-17beta-estradiol + UDP-glucuronate <=> 2-Methoxy-estradiol-17beta 3-glucuronide + UDP (R04354, EC 2.4.1.17). Catalysed by glucuronosyltransferase: 111148968, 111148985, 111149084, 111160562.
- Estradiol-17beta => Estriol. Estradiol-17beta + H+ + Oxygen + NADPH <=> Estriol + NADP+ + H2O (R03089, EC 1.14.14.1). Catalysed by cytochrome P450 family 1 subfamily A1: 111153267.
- Estriol <=> 16alpha-Hydroxyestrone. Estriol + NAD+ <=> 16alpha-Hydroxyestrone + NADH + H+ (R04681, EC 1.1.1.62). Catalysed by 17beta-estradiol 17-dehydrogenase: HSD17B1; 17beta-estradiol 17-dehydrogenase / very-long-chain 3-oxoacyl-CoA reductase: 111149694; 17beta-estradiol 17-dehydrogenase / 3alpha(17beta)-hydroxysteroid dehydrogenase (NAD+): HSD17B2; 17beta-estradiol 17-dehydrogenase / all-trans-retinol dehydrogenase (NAD+) / 3alpha(17beta)-hydroxysteroid dehydrogenase (NAD+): 111160200; 17beta-estradiol 17-dehydrogenase / 3alpha(17beta)-hydroxysteroid dehydrogenase (NAD+) / 3-oxoacyl-[acyl-carrier protein] reductase alpha subunit: HSD17B8; 17beta-estradiol 17-dehydrogenase / 3beta-hydroxysteroid 3-dehydrogenase: HSD17B7.
- Estriol <=> 16alpha-Hydroxyestrone. Estriol + NADP+ <=> 16alpha-Hydroxyestrone + NADPH + H+ (R04682, EC 1.1.1.62). Catalysed by 17beta-estradiol 17-dehydrogenase: HSD17B1; 17beta-estradiol 17-dehydrogenase / very-long-chain 3-oxoacyl-CoA reductase: 111149694; 17beta-estradiol 17-dehydrogenase / 3alpha(17beta)-hydroxysteroid dehydrogenase (NAD+): HSD17B2; 17beta-estradiol 17-dehydrogenase / all-trans-retinol dehydrogenase (NAD+) / 3alpha(17beta)-hydroxysteroid dehydrogenase (NAD+): 111160200; 17beta-estradiol 17-dehydrogenase / 3alpha(17beta)-hydroxysteroid dehydrogenase (NAD+) / 3-oxoacyl-[acyl-carrier protein] reductase alpha subunit: HSD17B8; 17beta-estradiol 17-dehydrogenase / 3beta-hydroxysteroid 3-dehydrogenase: HSD17B7.
- Estriol => 16-Glucuronide-estriol. UDP-glucuronate + Estriol <=> UDP + 16-Glucuronide-estriol (R04683, EC 2.4.1.17). Catalysed by glucuronosyltransferase: 111148968, 111148985, 111149084, 111160562.
- Estradiol-17beta => 2-Hydroxyestradiol. Estradiol-17beta + H+ + Oxygen + NADPH <=> 2-Hydroxyestradiol + NADP+ + H2O (R03090, EC 1.14.14.1). Catalysed by cytochrome P450 family 1 subfamily B1: 111158468, 111158469.
- Estradiol-17beta => Estradiol-17beta 3-glucuronide. Estradiol-17beta + UDP-glucuronate <=> Estradiol-17beta 3-glucuronide + UDP (R03091, EC 2.4.1.17). Catalysed by glucuronosyltransferase: 111148968, 111148985, 111149084, 111160562.
- Testosterone => Testosterone glucuronide. Testosterone + UDP-glucuronate <=> Testosterone glucuronide + UDP (R02502, EC 2.4.1.17). Catalysed by glucuronosyltransferase: 111148968, 111148985, 111149084, 111160562.
- Dehydroepiandrosterone => Androstenediol. Androstenediol + NADP+ <=> Dehydroepiandrosterone + NADPH + H+ (R03407, EC 1.1.1.51). Catalysed by aldo-keto reductase family 1 member C3: 111158636.
- Dehydroepiandrosterone <=> 16alpha-Hydroxydehydroepiandrosterone. Dehydroepiandrosterone + H+ + Oxygen + NADPH <=> 16alpha-Hydroxydehydroepiandrosterone + NADP+ + H2O (R03408, EC 1.14.14.1, 1.14.14.-). Catalysed by cytochrome P450 family 1 subfamily A1: 111153267; cytochrome P450 family 1 subfamily A2: 111153221; cytochrome P450 family 2 subfamily B: 111161484, 111161535; cytochrome P450 family 2 subfamily C: 111144935, 111144947; cytochrome P450 family 2 subfamily D: 111157504; cytochrome P450 family 2 subfamily E1: 111145414; cytochrome P450 family 3 subfamily A: 111145601, 111145602, 111145608.
- 16alpha-Hydroxydehydroepiandrosterone => 16alpha-Hydroxyandrost-4-ene-3,17-dione. 16alpha-Hydroxyandrost-4-ene-3,17-dione + H+ + NADH <=> 16alpha-Hydroxydehydroepiandrosterone + NAD+ (R04678, EC 1.1.1.145, 5.3.3.1). Catalysed by 3beta-hydroxy-Delta5-steroid dehydrogenase / steroid Delta-isomerase: 111143436.
- Dehydroepiandrosterone => 7alpha-Hydroxydehydroepiandrosterone. Dehydroepiandrosterone + Oxygen + [Reduced NADPH---hemoprotein reductase] <=> 7alpha-Hydroxydehydroepiandrosterone + [Oxidized NADPH---hemoprotein reductase] + H2O (R08961, EC 1.14.14.23). Catalysed by cholesterol 7alpha-monooxygenase: 111155461.
- Aldosterone => 11beta,21-Dihydroxy-3,20-oxo-5beta-pregnan-18-al. 11beta,21-Dihydroxy-3,20-oxo-5beta-pregnan-18-al + NADP+ <=> Aldosterone + NADPH + H+ (R03713, EC 1.3.1.3). Catalysed by 3-oxo-5-beta-steroid 4-dehydrogenase: 111152033.
- Cortisone => 17alpha,21-Dihydroxy-5beta-pregnane-3,11,20-trione. 17alpha,21-Dihydroxy-5beta-pregnane-3,11,20-trione + NADP+ <=> Cortisone + NADPH + H+ (R02893, EC 1.3.1.3). Catalysed by 3-oxo-5-beta-steroid 4-dehydrogenase: 111152033.
- Estrone 3-sulfate => Estrone. 3'-Phosphoadenylyl sulfate + Estrone <=> Adenosine 3',5'-bisphosphate + Estrone 3-sulfate (R02350, EC 2.8.2.4). Catalysed by estrone sulfotransferase: 111149178.
- Tetrahydrocorticosterone => 3alpha,21-Dihydroxy-5beta-pregnane-11,20-dione. Tetrahydrocorticosterone + NADP+ <=> 3alpha,21-Dihydroxy-5beta-pregnane-11,20-dione + NADPH + H+ (R04840, EC 1.1.1.146). Catalysed by corticosteroid 11-beta-dehydrogenase isozyme 1: HSD11B1.

[Other genes on the map]
- 111151673: dehydrogenase/reductase SDR family member 11 isoform X1 [K22970; EC 1.1.1.62, 1.1.1.270]

[Compounds on the reference map, across all species]
Cholesterol; Androstenedione; Progesterone; Estrone; Androsterone; Testosterone; 5alpha-Androstane-3,17-dione; Cortisol; Cortisone; Estradiol-17beta; 18-Hydroxycorticosterone; 17alpha-Hydroxyprogesterone; Dehydroepiandrosterone; Aldosterone; Pregnenolone; Corticosterone; 4-Methylpentanal; Estradiol-17alpha; Estrone 3-sulfate; 11-Deoxycorticosterone; 5alpha-Pregnane-3,20-dione; 11alpha-Hydroxyprogesterone; 5beta-Androstane-3,17-dione; Androstan-3alpha,17beta-diol; Dihydrotestosterone; 6beta-Hydroxy-17beta-estradiol; 20alpha-Hydroxy-4-pregnen-3-one; Androstenediol; Etiocholanolone; 17alpha,20alpha-Dihydroxypregn-4-en-3-one; Dehydroepiandrosterone sulfate; Testololactone; 17alpha-Hydroxypregnenolone; 16alpha-Hydroxydehydroepiandrosterone; 16alpha-Hydroxyandrost-4-ene-3,17-dione; Estriol; 11beta-Hydroxyandrost-4-ene-3,17-dione; Adrenosterone; 19-Hydroxyandrost-4-ene-3,17-dione; 7alpha-Hydroxytestosterone; 5beta-Dihydrotestosterone; 19-Hydroxytestosterone; 19-Oxotestosterone; 7alpha-Hydroxyandrost-4-ene-3,17-dione; 19-Oxoandrost-4-ene-3,17-dione; 2-Hydroxyestrone; 2-Methoxyestrone; 16alpha-Hydroxyestrone; 2-Hydroxyestradiol; 2-Methoxy-17beta-estradiol; 17alpha,21-Dihydroxy-5beta-pregnane-3,11,20-trione; Tetrahydrocortisone; Dihydrocortisol; Urocortisol; 11beta,21-Dihydroxy-3,20-oxo-5beta-pregnan-18-al; 3alpha,11beta,21-Trihydroxy-20-oxo-5beta-pregnan-18-al; 11beta,21-Dihydroxy-5beta-pregnane-3,20-dione; Tetrahydrocorticosterone; 21-Hydroxy-5beta-pregnane-3,11,20-trione; 3alpha,21-Dihydroxy-5beta-pregnane-11,20-dione; 5beta-Pregnane-3,20-dione; Pregnanolone; Cortolone; Cortol; 3alpha,20alpha,21-Trihydroxy-5beta-pregnan-11-one; Pregnanediol; 21-Hydroxypregnenolone; 17alpha,21-Dihydroxypregnenolone; 11-Deoxycortisol; 11beta,17alpha,21-Trihydroxypregnenolone; 11-Dehydrocorticosterone; 21-Deoxycortisol; 11beta-Hydroxyprogesterone; 17alpha,20alpha-Dihydroxycholesterol; 20alpha-Hydroxycholesterol; 20alpha,22beta-Dihydroxycholesterol; 22(R)-Hydroxycholesterol; Estradiol-17beta 3-glucuronide; 16-Glucuronide-estriol; Estradiol-17beta 3-sulfate; 2-Methoxyestrone 3-sulfate; 2-Methoxyestradiol-17beta 3-sulfate; 2-Methoxy-estradiol-17beta 3-glucuronide; 2-Methoxyestrone 3-glucuronide; Estrone glucuronide; Testosterone glucuronide; Androsterone glucuronide; Etiocholan-3alpha-ol-17-one 3-glucuronide; Allopregnanolone; Allotetrahydrodeoxycorticosterone; 7alpha-Hydroxypregnenolone; Aldosterone hemiacetal; 5alpha-Dihydrodeoxycorticosterone; 5alpha-Pregnan-20alpha-ol-3-one; 5alpha-Pregnane-3alpha,20alpha-diol; Cholesterol sulfate; 3beta-Hydroxypregn-5-en-20-one sulfate; 7alpha-Hydroxydehydroepiandrosterone; 11beta,17beta-Dihydroxy-4-androsten-3-one; 5alpha-Pregnan-17alpha-ol-3,20-dione; 5alpha-Pregnane-3alpha,17alpha-diol-20-one

This pathway is Steroid hormone biosynthesis - Enhydra lutris kenyoni (northern sea otter).
KEGG pathway elk00140
Class: Metabolism > Lipid metabolism

Steroid hormones derived from cholesterol are a class of biologically active compounds in vertebrates. The cholesterol side-chain cleavage enzyme CYP11A1 catalyzes conversion of cholesterol, a C27 compound, to the first C21 steroid, pregnenolone, which is converted by a bifunctional enzyme complex to the gestagen hormone, progesterone. Pregnenolone and progesterone are the starting materials for the three groups of steroids: C21 steroids of glucocorticoids and mineralocorticoids, C19 steroids of androgens, and C18 steroids of estrogens. (i) Progesterone is converted by hydroxylations at carbons 21 and 11 to corticosterone, which is further modified by hydroxylation and oxydoreduction at carbon 18 to yield aldosterone, a mineralcorticoid. Cortisol, the main glucocorticoid, is formed from 17alpha-hydroxyprogesterone with 11-deoxycortisol as an intermediate. (ii) Male hormone testosterone is formed from pregnenolone by two pathways, delta5 pathway via dehydroepiandrosterone and delta4 pathway via androstenedione. The enzyme CYP17A1 is responsible for the 17,20 lyase and 17alpha-hydroxylase activities in respective pathways. (iii) Female hormones estrone and estradiol are formed from testosterone and 4-androstene-3,17-dione by oxidative removal of the C19 methyl group and subsequent aromatization of ring A. In addition to these three groups, recent studies show that there is another group, termed neurosteroids, synthesized in the brain rather than the peripheral endocrine gland.

[Modules complete in this genome]
- Steroid hormone biosynthesis, cholesterol => pregnenolone => progesterone (M00107)
- C21-Steroid hormone biosynthesis, progesterone => cortisol/cortisone (M00109)
- C19/C18-Steroid hormone biosynthesis, pregnenolone => androstenedione => estrone (M00110)
- C19-Steroid hormone biosynthesis (androgen backdoor pathway), pregnenolone => androsterone => dihydrotestosterone (M00977)
- C19-Steroid hormone biosynthesis, pregnenolone => testosterone => dihydrotestosterone (M00976)

[Related pathways]
- Steroid biosynthesis
